MapMan bin: Cytoskeleton organisation > endoplasmic reticulum-cytoskeleton-plasma membrane interface
Species: Asparagus officinalis
Database: MapMan bin assignment (PLAZA 5.0)
Identifier: 20.7
Parent bin: Cytoskeleton organisation
Child terms with annotated genes: Cytoskeleton organisation > endoplasmic reticulum-cytoskeleton-plasma membrane interface > contact site protein (VAP27) (10); Cytoskeleton organisation > endoplasmic reticulum-cytoskeleton-plasma membrane interface > actin-binding protein (NET3) (1)

Cytoskeleton organisation > endoplasmic reticulum-cytoskeleton-plasma membrane interface > contact site protein (VAP27) (10):
evm.TU.AsparagusV1_01.1902.V1.1, evm.TU.AsparagusV1_04.3218.V1.1, evm.TU.AsparagusV1_05.112.V1.1, evm.TU.AsparagusV1_06.193.V1.1, evm.TU.AsparagusV1_06.71.V1.1, evm.TU.AsparagusV1_06.77.V1.1, evm.TU.AsparagusV1_07.1496.V1.1, evm.TU.AsparagusV1_08.195.V1.1, evm.TU.AsparagusV1_08.208.V1.1, evm.TU.AsparagusV1_08.239.V1.1

Cytoskeleton organisation > endoplasmic reticulum-cytoskeleton-plasma membrane interface > actin-binding protein (NET3) (1):
- evm.TU.AsparagusV1_07.1518.V1.1
